Selenocompound metabolism - Microbulbifer aggregans
KEGG pathway micc00450
Organism: Microbulbifer aggregans (Prokaryotes > Bacteria > other Gammaproteobacteria > Microbulbifer)
Projected from a reference pathway through KEGG orthologs, so not all of it need apply to this organism.
Class: Metabolism > Metabolism of other amino acids

Reactions
- L-Selenocysteine => L-Alanine + Hydrogen selenide. L-Selenocysteine + Reduced acceptor <=> Hydrogen selenide + L-Alanine + Acceptor (R03599, EC 4.4.1.16). Catalysed by cysteine desulfurase / selenocysteine lyase: sufS (AUP74_02237).
- Hydrogen selenide => Selenophosphoric acid. ATP + Hydrogen selenide + H2O <=> AMP + Selenophosphoric acid + Orthophosphate (R03595, EC 2.7.9.3). Catalysed by selenide, water dikinase: selD (AUP74_00376).
- Selenate => Adenylyl selenate. ATP + Selenate <=> Diphosphate + Adenylyl selenate (R04929, EC 2.7.7.4). Catalysed by sulfate adenylyltransferase: sat (AUP74_03399).
- Selenohomocysteine => L-Selenomethionine. Selenohomocysteine + 5-Methyltetrahydropteroyltri-L-glutamate <=> L-Selenomethionine + Tetrahydropteroyltri-L-glutamate (R09365, EC 2.1.1.13, 2.1.1.14). Catalysed by 5-methyltetrahydrofolate--homocysteine methyltransferase: metH (AUP74_02672); 5-methyltetrahydropteroyltriglutamate--homocysteine methyltransferase: metE (AUP74_02887).
- L-Selenomethionine => Methaneselenol. L-Selenomethionine + H2O <=> Methaneselenol + Ammonia + 2-Oxobutanoate (R04770, EC 4.4.1.11). Catalysed by methionine-gamma-lyase: mdeA_2 (AUP74_02846).
- L-Selenomethionine => Selenomethionyl-tRNA(Met). ATP + L-Selenomethionine + tRNA(Met) <=> AMP + Diphosphate + Selenomethionyl-tRNA(Met) (R04773, EC 6.1.1.10). Catalysed by methionyl-tRNA synthetase: metG (AUP74_01574).
- Selenite => Hydrogen selenide. Hydrogen selenide + 3 NADP+ + 3 H2O <=> Selenite + 3 NADPH + 5 H+ (R03596, EC 1.8.1.9). Catalysed by thioredoxin reductase (NADPH): trxB (AUP74_02580).
- Methylselenic acid => Methaneselenol. 2 NADPH + 2 H+ + Methylselenic acid <=> 2 NADP+ + 2 H2O + Methaneselenol (R09372, EC 1.8.1.9). Catalysed by thioredoxin reductase (NADPH): trxB.
